A KEGG organism pathway
Organism: Sporomusa termitida (Prokaryotes > Bacteria > other Bacillota > Sporomusa)
Derived from the reference map by orthology, which does not show that the pathway is active here.

[Reaction sequence 1 (genes listed for only part of it)]
1. Chorismate <=> Isochorismate (R01717, EC 5.4.4.2). Catalysed by menaquinone-specific isochorismate synthase: menF (SPTER_12070).
2. Isochorismate => 2-Succinyl-5-enolpyruvyl-6-hydroxy-3-cyclohexene-1-carboxylate. Isochorismate + 2-Oxoglutarate <=> 2-Succinyl-5-enolpyruvyl-6-hydroxy-3-cyclohexene-1-carboxylate + CO2 (R08165, EC 2.2.1.9). Catalysed by 2-succinyl-5-enolpyruvyl-6-hydroxy-3-cyclohexene-1-carboxylate synthase: menD (SPTER_12080).
3. 2-Succinyl-5-enolpyruvyl-6-hydroxy-3-cyclohexene-1-carboxylate => (1R,6R)-6-Hydroxy-2-succinylcyclohexa-2,4-diene-1-carboxylate. 2-Succinyl-5-enolpyruvyl-6-hydroxy-3-cyclohexene-1-carboxylate <=> (1R,6R)-6-Hydroxy-2-succinylcyclohexa-2,4-diene-1-carboxylate + Pyruvate (R08166, EC 4.2.99.20). Catalysed by 2-succinyl-6-hydroxy-2,4-cyclohexadiene-1-carboxylate synthase: menH (SPTER_12090).
4. (1R,6R)-6-Hydroxy-2-succinylcyclohexa-2,4-diene-1-carboxylate => 2-Succinylbenzoate. 2-Succinylbenzoate + H2O <=> (1R,6R)-6-Hydroxy-2-succinylcyclohexa-2,4-diene-1-carboxylate (R04031, EC 4.2.1.113). Catalysed by o-succinylbenzoate synthase: menC (SPTER_42860).
5. 2-Succinylbenzoate => 2-Succinylbenzoyl-CoA. ATP + 2-Succinylbenzoate + CoA <=> AMP + Diphosphate + 2-Succinylbenzoyl-CoA (R04030, EC 6.2.1.26). Catalysed by o-succinylbenzoate---CoA ligase: menE (SPTER_12110).
6. 2-Succinylbenzoyl-CoA <=> 1,4-Dihydroxy-2-naphthoyl-CoA. 2-Succinylbenzoyl-CoA <=> 1,4-Dihydroxy-2-naphthoyl-CoA + H2O (R07263, EC 4.1.3.36). Catalysed by naphthoate synthase: menB (SPTER_12100).
7. 1,4-Dihydroxy-2-naphthoyl-CoA => 1,4-Dihydroxy-2-naphthoate. 1,4-Dihydroxy-2-naphthoyl-CoA + H2O <=> 1,4-Dihydroxy-2-naphthoate + CoA (R07262, EC 3.1.2.28). Catalysed by 1,4-dihydroxy-2-naphthoyl-CoA hydrolase: menI (SPTER_12120).
8. 1,4-Dihydroxy-2-naphthoate + all-trans-Polyprenyl diphosphate => Demethylmenaquinol. Reaction R10757. No gene is listed for this step.
9. Demethylmenaquinol => Menaquinol. Reaction R09736. No gene is listed for this step.

[Reaction sequence 2 (genes listed for only part of it)]
1. Chorismate => 3-[(1-Carboxyvinyl)oxy]benzoate. Chorismate <=> 3-[(1-Carboxyvinyl)oxy]benzoate + H2O (R10666, EC 4.2.1.151). Catalysed by chorismate dehydratase: mqnA (SPTER_38980).
2. 3-[(1-Carboxyvinyl)oxy]benzoate => 6-Amino-6-deoxyfutalosine. S-Adenosyl-L-methionine + 3-[(1-Carboxyvinyl)oxy]benzoate + H2O <=> 6-Amino-6-deoxyfutalosine + L-Methionine + HCO3- (R10667, EC 2.5.1.120). Catalysed by aminodeoxyfutalosine synthase: mqnE (SPTER_38990).
3. 6-Amino-6-deoxyfutalosine => Dehypoxanthine futalosine. Reaction R10668. No gene is listed for this step.
4. Dehypoxanthine futalosine => Cyclic dehypoxanthine futalosine. Dehypoxanthine futalosine + S-Adenosyl-L-methionine <=> Cyclic dehypoxanthine futalosine + 5'-Deoxyadenosine + L-Methionine (R08588, EC 1.21.98.1). Catalysed by cyclic dehypoxanthinyl futalosine synthase: mqnC (SPTER_38970).
5. Cyclic dehypoxanthine futalosine => 1,4-Dihydroxy-6-naphthoate. Reaction R08589. No gene is listed for this step.

[Further reactions]
4-Hydroxybenzoate + all-trans-Polyprenyl diphosphate => 4-Hydroxy-3-polyprenylbenzoate. all-trans-Polyprenyl diphosphate + 4-Hydroxybenzoate <=> 4-Hydroxy-3-polyprenylbenzoate + Diphosphate (R05000, EC 2.5.1.39). Catalysed by 4-hydroxybenzoate polyprenyltransferase: ubiA (SPTER_13610).
4-Hydroxy-3-polyprenylbenzoate => 2-Polyprenylphenol. 2-Polyprenylphenol + CO2 <=> 4-Hydroxy-3-polyprenylbenzoate (R04985, EC 4.1.1.98). Catalysed by 4-hydroxy-3-polyprenylbenzoate decarboxylase: ubiD_1 (SPTER_13600); flavin prenyltransferase: bsdB_1 (SPTER_09810), ecdB (SPTER_28270), bsdB_2 (SPTER_31780), bsdB_3 (SPTER_35690).
Phylloquinone => Phylloquinol. Phylloquinone + NADH + H+ <=> Phylloquinol + NAD+ (R03816, EC 1.6.5.2). Catalysed by NAD(P)H dehydrogenase (quinone): pnpB (SPTER_47250).
Menaquinone => Menaquinol. Menaquinone + H+ + NADH <=> Menaquinol + NAD+ (R02964, EC 1.6.5.2). Catalysed by NAD(P)H dehydrogenase (quinone): pnpB.

[Compounds on the reference map, across all species]
L-Tyrosine; 4-Hydroxybenzoate; p-Coumaroyl-CoA; Chorismate; Geranyl diphosphate; Geranylgeranyl diphosphate; Ubiquinol; trans-Cinnamate; Homogentisate; 4-Coumarate; Menaquinone; Isochorismate; 3-(4-Hydroxyphenyl)pyruvate; Phylloquinone; alpha-Tocopherol; gamma-Tocopherol; 2-Succinylbenzoate; 4-Hydroxybenzoyl-CoA; 2-Succinylbenzoyl-CoA; Phylloquinol; 1,4-Dihydroxy-2-naphthoate; (R)-3-(4-Hydroxyphenyl)lactate; 4-(beta-D-Glucosyloxy)benzoate; all-trans-Nonaprenyl diphosphate; Phytyl diphosphate; 2-Polyprenylphenol; (1R,6R)-6-Hydroxy-2-succinylcyclohexa-2,4-diene-1-carboxylate; Menaquinol; all-trans-Polyprenyl diphosphate; 4-Hydroxy-3-polyprenylbenzoate; Vitamin K1 epoxide; Spirodilactone; Geranylhydroquinone; 2-Phytyl-1,4-naphthoquinone; delta-Tocopherol; beta-Tocopherol; alpha-Tocotrienol; beta-Tocotrienol; gamma-Tocotrienol; delta-Tocotrienol; 1,4-Dihydroxy-2-naphthoyl-CoA; 2-Methyl-6-phytylquinol; 2,3-Dimethyl-5-phytylquinol; 2-Succinyl-5-enolpyruvyl-6-hydroxy-3-cyclohexene-1-carboxylate; Plastoquinol-9; Futalosine; Dehypoxanthine futalosine; Cyclic dehypoxanthine futalosine; 1,4-Dihydroxy-6-naphthoate; Shikonin; 2-Polyprenyl-6-hydroxyphenol; 2-Polyprenyl-6-methoxyphenol; 3,4-Dihydroxy-5-polyprenylbenzoate; 3-Methoxy-4-hydroxy-5-polyprenylbenzoate; 2-Methyl-6-solanyl-1,4-benzoquinol; Geranyl-hydroxybenzoate; 3''-Hydroxy-geranylhydroquinone; Deoxyshikonin; Dihydroechinofuran; Dihydroshikonofuran; Demethylmenaquinol; 2-Methoxy-6-all-trans-polyprenyl-1,4-benzoquinol; 5-Methoxy-2-methyl-3-(all-trans-polyprenyl)benzene-1,4-diol; 2,3-Epoxymenaquinone; 6-Geranylgeranyl-2-methylbenzene-1,4-diol; 6-Geranylgeranyl-2,3-dimethylbenzene-1,4-diol; 3-[(1-Carboxyvinyl)oxy]benzoate; 6-Amino-6-deoxyfutalosine; Demethylphylloquinol; 3-Demethylubiquinol; 2-Carboxy-1,4-naphthoquinone

This pathway is Ubiquinone and other terpenoid-quinone biosynthesis - Sporomusa termitida.
KEGG pathway sted00130
Class: Metabolism > Metabolism of cofactors and vitamins

Ubiquinone (UQ), also called coenzyme Q, and plastoquinone (PQ) are electron carriers in oxidative phosphorylation and photosynthesis, respectively. The quinoid nucleus of ubiquinone is derived from the shikimate pathway; 4-hydroxybenzoate is directly formed from chorismate in bacteria, while it can be formed from either chorismate or tyrosine in yeast. The following biosynthesis of terpenoid moiety involves reactions of prenylation, decarboxylation, and three hydroxylations alternating with three methylations. The order of these reactions are somewhat different between bacteria and yeast. Phylloquinone (vitamin K1), menaquinone (vitamin K2), and tocopherol (vitamin E) are fat-soluble vitamins. Phylloquinone is a compound present in all photosynthetic plants serving as a cofactor for photosystem I-mediated electron transport. Menaquinone is an obligatory component of the electron-transfer pathway in bacteria.

[Related pathways]
Oxidative phosphorylation; Phenylalanine, tyrosine and tryptophan biosynthesis; Terpenoid backbone biosynthesis
